EMBL GEMs Mycobacterium litorale F4: Amino acids and related molecules
Organism: Mycobacterium litorale F4
8 reactions and 4 genes.
The model file names no subsystems; reactions are grouped by the subsystem or pathway that their identifiers have in BiGG, VMH, KEGG or MetaCyc, so a group may be only a fragment of its pathway.

1. Dihydroxy acid dehydratase  2 3 dihydroxy 3 methylpentanoate
   (R)-2,3-Dihydroxy-3-methylpentanoate -> H2O + R 2 Oxo 3 methylpentanoate  (cytosol)
   Genes: WP_078019411.1

2. Isoleucine dehydrogenase, EC 1.4.1.20, 1.4.1.9
   H2O + L-Isoleucine + NAD+ <-> H+ + NADH + Ammonium + R 2 Oxo 3 methylpentanoate  (cytosol)

3. Formimidoylglutamase, EC 3.5.3.8
   H2O + N-Formimidoyl-L-glutamate -> L-Glutamate + Formamide  (cytosol)

4. Ornithine transacetylase, EC 2.3.1.35
   N2-Acetyl-L-ornithine + L-Glutamate <-> N-Acetyl-L-glutamate + L Ornithine  (cytosol)

5. Ornithine transaminase, EC 2.6.1.13
   2-Oxoglutarate + L Ornithine -> L-Glutamate + L-Glutamate 5-semialdehyde  (cytosol)
   Genes: WP_078018003.1

6. Tryptophanase  L cysteine, EC 4.4.1.1, 4.4.1.28, 4.4.1.8
   L-Cysteine + H2O -> H+ + Hydrogen sulfide + Ammonium + Pyruvate  (cytosol)
   Genes: WP_078020069.1

7. L methionine R oxide reductase  trdrd
   Reduced thioredoxin + L methionine R oxide -> H2O + L-Methionine + Oxidized thioredoxin  (cytosol)
   Genes: WP_078017319.1

8. L methionine R oxide  H2O2
   Hydrogen peroxide + L-Methionine -> H2O + L methionine R oxide  (cytosol)
   Genes: WP_078017319.1